FLRT3: predicted functional interactions
Reactome functional interaction network. Organism: Homo sapiens.

- FLRT3 has a predicted functional interaction (classifier score) with ADGRL3 (0.91), APP (0.91), FLRT1 (0.92), UNC5A (0.89), UNC5C (0.89), UNC5D (0.89).